Fatty acid degradation - Caulobacter segnis
KEGG pathway cse00071
Organism: Caulobacter segnis (Prokaryotes > Bacteria > Alphaproteobacteria > Caulobacter)
Projected from a reference pathway through KEGG orthologs, so not all of it need apply to this organism.
Class: Metabolism > Lipid metabolism

[beta-Oxidation (module M00087, complete in this genome)]
(1) Palmitoyl-CoA => trans-Hexadec-2-enoyl-CoA. Palmitoyl-CoA + FAD <=> trans-Hexadec-2-enoyl-CoA + FADH2 (R01279, EC 1.3.8.7, 1.3.8.8). Catalysed by acyl-CoA dehydrogenase: Cseg_1238, Cseg_3107, Cseg_3689; long-chain-acyl-CoA dehydrogenase: Cseg_0074.
(2) trans-Hexadec-2-enoyl-CoA <=> (S)-3-Hydroxyhexadecanoyl-CoA. (S)-3-Hydroxyhexadecanoyl-CoA <=> trans-Hexadec-2-enoyl-CoA + H2O (R04738, EC 4.2.1.17). Catalysed by enoyl-CoA hydratase: Cseg_1652, Cseg_1964, Cseg_3787, Cseg_4266.
(3) (S)-3-Hydroxyhexadecanoyl-CoA <=> 3-Oxopalmitoyl-CoA. (S)-3-Hydroxyhexadecanoyl-CoA + NAD+ <=> 3-Oxopalmitoyl-CoA + NADH + H+ (R04737, EC 1.1.1.35). Catalysed by 3-hydroxyacyl-CoA dehydrogenase: Cseg_0771.
(4) 3-Oxopalmitoyl-CoA <=> Tetradecanoyl-CoA + Acetyl-CoA. Tetradecanoyl-CoA + Acetyl-CoA <=> CoA + 3-Oxopalmitoyl-CoA (R03991, EC 2.3.1.16). Catalysed by acetyl-CoA acyltransferase: Cseg_0226, Cseg_2368, Cseg_2529, Cseg_3584.
(5) Tetradecanoyl-CoA => trans-Tetradec-2-enoyl-CoA. Tetradecanoyl-CoA + FAD <=> trans-Tetradec-2-enoyl-CoA + FADH2 (R03990, EC 1.3.8.7, 1.3.8.8). Catalysed by acyl-CoA dehydrogenase: Cseg_1238, Cseg_3107, Cseg_3689; long-chain-acyl-CoA dehydrogenase: Cseg_0074.
(6) trans-Tetradec-2-enoyl-CoA <=> (S)-3-Hydroxytetradecanoyl-CoA. (S)-3-Hydroxytetradecanoyl-CoA <=> trans-Tetradec-2-enoyl-CoA + H2O (R04740, EC 4.2.1.17). Catalysed by enoyl-CoA hydratase: Cseg_1652, Cseg_1964, Cseg_3787, Cseg_4266.
(7) (S)-3-Hydroxytetradecanoyl-CoA <=> 3-Oxotetradecanoyl-CoA. (S)-3-Hydroxytetradecanoyl-CoA + NAD+ <=> 3-Oxotetradecanoyl-CoA + NADH (R04739, EC 1.1.1.35). Catalysed by 3-hydroxyacyl-CoA dehydrogenase: Cseg_0771.
(8) 3-Oxotetradecanoyl-CoA <=> Lauroyl-CoA + Acetyl-CoA. Lauroyl-CoA + Acetyl-CoA <=> CoA + 3-Oxotetradecanoyl-CoA (R03858, EC 2.3.1.16). Catalysed by acetyl-CoA acyltransferase: Cseg_0226, Cseg_2368, Cseg_2529, Cseg_3584.
(9) Lauroyl-CoA => 2-trans-Dodecenoyl-CoA. Lauroyl-CoA + FAD <=> 2-trans-Dodecenoyl-CoA + FADH2 (R03857, EC 1.3.8.7, 1.3.8.8). Catalysed by acyl-CoA dehydrogenase: Cseg_1238, Cseg_3107, Cseg_3689; long-chain-acyl-CoA dehydrogenase: Cseg_0074.
(10) 2-trans-Dodecenoyl-CoA <=> (S)-3-Hydroxydodecanoyl-CoA. (S)-3-Hydroxydodecanoyl-CoA <=> 2-trans-Dodecenoyl-CoA + H2O (R04170, EC 4.2.1.17). Catalysed by enoyl-CoA hydratase: Cseg_1652, Cseg_1964, Cseg_3787, Cseg_4266.
(11) (S)-3-Hydroxydodecanoyl-CoA <=> 3-Oxododecanoyl-CoA. (S)-3-Hydroxydodecanoyl-CoA + NAD+ <=> 3-Oxododecanoyl-CoA + NADH + H+ (R04741, EC 1.1.1.35). Catalysed by 3-hydroxyacyl-CoA dehydrogenase: Cseg_0771.
(12) 3-Oxododecanoyl-CoA <=> Decanoyl-CoA + Acetyl-CoA. Decanoyl-CoA + Acetyl-CoA <=> CoA + 3-Oxododecanoyl-CoA (R04742, EC 2.3.1.16). Catalysed by acetyl-CoA acyltransferase: Cseg_0226, Cseg_2368, Cseg_2529, Cseg_3584.
(13) Decanoyl-CoA => trans-Dec-2-enoyl-CoA. Decanoyl-CoA + FAD <=> trans-Dec-2-enoyl-CoA + FADH2 (R04754, EC 1.3.8.7, 1.3.8.8). Catalysed by acyl-CoA dehydrogenase: Cseg_1238, Cseg_3107, Cseg_3689; long-chain-acyl-CoA dehydrogenase: Cseg_0074.
(14) trans-Dec-2-enoyl-CoA <=> (S)-Hydroxydecanoyl-CoA. (S)-Hydroxydecanoyl-CoA <=> trans-Dec-2-enoyl-CoA + H2O (R04744, EC 4.2.1.17). Catalysed by enoyl-CoA hydratase: Cseg_1652, Cseg_1964, Cseg_3787, Cseg_4266.
(15) (S)-Hydroxydecanoyl-CoA <=> 3-Oxodecanoyl-CoA. (S)-Hydroxydecanoyl-CoA + NAD+ <=> 3-Oxodecanoyl-CoA + NADH + H+ (R04743, EC 1.1.1.35). Catalysed by 3-hydroxyacyl-CoA dehydrogenase: Cseg_0771.
(16) 3-Oxodecanoyl-CoA <=> Octanoyl-CoA + Acetyl-CoA. Octanoyl-CoA + Acetyl-CoA <=> CoA + 3-Oxodecanoyl-CoA (R03778, EC 2.3.1.16). Catalysed by acetyl-CoA acyltransferase: Cseg_0226, Cseg_2368, Cseg_2529, Cseg_3584.
(17) Octanoyl-CoA => trans-Oct-2-enoyl-CoA. Octanoyl-CoA + FAD <=> trans-Oct-2-enoyl-CoA + FADH2 (R03777, EC 1.3.8.7, 1.3.8.8). Catalysed by acyl-CoA dehydrogenase: Cseg_1238, Cseg_3107, Cseg_3689; long-chain-acyl-CoA dehydrogenase: Cseg_0074.
(18) trans-Oct-2-enoyl-CoA <=> (S)-3-Hydroxyoctanoyl-CoA. (S)-3-Hydroxyoctanoyl-CoA <=> trans-Oct-2-enoyl-CoA + H2O (R04746, EC 4.2.1.17). Catalysed by enoyl-CoA hydratase: Cseg_1652, Cseg_1964, Cseg_3787, Cseg_4266.
(19) (S)-3-Hydroxyoctanoyl-CoA <=> 3-Oxooctanoyl-CoA. (S)-3-Hydroxyoctanoyl-CoA + NAD+ <=> 3-Oxooctanoyl-CoA + NADH + H+ (R04745, EC 1.1.1.35). Catalysed by 3-hydroxyacyl-CoA dehydrogenase: Cseg_0771.
(20) 3-Oxooctanoyl-CoA <=> Hexanoyl-CoA + Acetyl-CoA. Hexanoyl-CoA + Acetyl-CoA <=> CoA + 3-Oxooctanoyl-CoA (R04747, EC 2.3.1.16). Catalysed by acetyl-CoA acyltransferase: Cseg_0226, Cseg_2368, Cseg_2529, Cseg_3584.
(21) Hexanoyl-CoA => trans-Hex-2-enoyl-CoA. Hexanoyl-CoA + FAD <=> trans-Hex-2-enoyl-CoA + FADH2 (R04751, EC 1.3.8.7, 1.3.8.8). Catalysed by acyl-CoA dehydrogenase: Cseg_1238, Cseg_3107, Cseg_3689; long-chain-acyl-CoA dehydrogenase: Cseg_0074.
(22) trans-Hex-2-enoyl-CoA <=> (S)-Hydroxyhexanoyl-CoA. (S)-Hydroxyhexanoyl-CoA <=> trans-Hex-2-enoyl-CoA + H2O (R04749, EC 4.2.1.17). Catalysed by enoyl-CoA hydratase: Cseg_1652, Cseg_1964, Cseg_3787, Cseg_4266.
(23) (S)-Hydroxyhexanoyl-CoA <=> 3-Oxohexanoyl-CoA. (S)-Hydroxyhexanoyl-CoA + NAD+ <=> 3-Oxohexanoyl-CoA + NADH + H+ (R04748, EC 1.1.1.35). Catalysed by 3-hydroxyacyl-CoA dehydrogenase: Cseg_0771.
(24) 3-Oxohexanoyl-CoA <=> Butanoyl-CoA + Acetyl-CoA. Acetyl-CoA + Butanoyl-CoA <=> CoA + 3-Oxohexanoyl-CoA (R01177, EC 2.3.1.16, 2.3.1.9). Catalysed by acetyl-CoA C-acetyltransferase: Cseg_0072, Cseg_0389, Cseg_0392, Cseg_0849, Cseg_1914, Cseg_2255, Cseg_3393, Cseg_0226, Cseg_2368, Cseg_2529, Cseg_3584.
(25) Butanoyl-CoA => Crotonoyl-CoA. Butanoyl-CoA + FAD <=> FADH2 + Crotonoyl-CoA (R01175, EC 1.3.8.7). Catalysed by acyl-CoA dehydrogenase: Cseg_1238, Cseg_3107, Cseg_3689.
(26) Crotonoyl-CoA <=> (S)-3-Hydroxybutanoyl-CoA. (S)-3-Hydroxybutanoyl-CoA <=> Crotonoyl-CoA + H2O (R03026, EC 4.2.1.17). Catalysed by enoyl-CoA hydratase: Cseg_1652, Cseg_1964, Cseg_3787, Cseg_4266.
(27) (S)-3-Hydroxybutanoyl-CoA <=> Acetoacetyl-CoA. (S)-3-Hydroxybutanoyl-CoA + NAD+ <=> Acetoacetyl-CoA + NADH + H+ (R01975, EC 1.1.1.35). Catalysed by 3-hydroxyacyl-CoA dehydrogenase: Cseg_0771.
(28) Acetoacetyl-CoA <=> Acetyl-CoA. 2 Acetyl-CoA <=> CoA + Acetoacetyl-CoA (R00238, EC 2.3.1.16, 2.3.1.9). Catalysed by acetyl-CoA C-acetyltransferase: Cseg_0072, Cseg_0389, Cseg_0392, Cseg_0849, Cseg_1914, Cseg_2255, Cseg_3393, Cseg_0226, Cseg_2368, Cseg_2529, Cseg_3584.

[Further reactions]
- Acyl-carrier protein + Long-chain fatty acid <=> Long-chain acyl-[acyl-carrier protein]. ATP + Long-chain fatty acid + Acyl-carrier protein <=> AMP + Diphosphate + Long-chain acyl-[acyl-carrier protein] (R01406, EC 6.2.1.20). Catalysed by acyl-[acyl-carrier-protein]-phospholipid O-acyltransferase / long-chain-fatty-acid--[acyl-carrier-protein] ligase: Cseg_1974.
- Primary alcohol <=> Aldehyde. Primary alcohol + NAD+ <=> Aldehyde + NADH + H+ (R00623, EC 1.1.1.1). Catalysed by S-(hydroxymethyl)glutathione dehydrogenase / alcohol dehydrogenase: Cseg_1190, Cseg_3013, Cseg_3521; alcohol dehydrogenase, propanol-preferring: Cseg_3464.
- Aldehyde <=> Fatty acid. Aldehyde + NAD+ + H2O <=> Fatty acid + NADH + H+ (R00631, EC 1.2.1.3). Catalysed by aldehyde dehydrogenase (NAD+): Cseg_0581.
- Oxidized rubredoxin => Reduced rubredoxin. 2 Reduced rubredoxin + NAD+ + H+ <=> 2 Oxidized rubredoxin + NADH (R02000, EC 1.18.1.3). Catalysed by 3-phenylpropionate/trans-cinnamate dioxygenase ferredoxin reductase component: Cseg_0159, Cseg_3012.

[Modules complete in this genome]
- beta-Oxidation (M00087)
